Organism: Nycticryphes semicollaris. Proteins placed by automatic annotation (unreviewed entries).

Sub-pathway: (R)-mevalonate from acetyl-CoA
Step 2 of 3: hydroxymethylglutaryl-CoA synthase (EC 2.3.3.10). Genes: Hmgcs2 (NYCSEM_R06575, A0A7L1HT68), Hmgcs1 (NYCSEM_R08774, A0A7L1HW88)
  acetoacetyl-CoA + acetyl-CoA + H2O = (3S)-3-hydroxy-3-methylglutaryl-CoA + CoA + H(+) [RHEA:10188]
Step 3 of 3: hydroxymethylglutaryl-CoA reductase (NADPH) (EC 1.1.1.34). Genes: Hmgcr_0 (NYCSEM_R05955, A0A7L1HK99), Hmgcr_1 (NYCSEM_R10349, A0A7L1HMD6)
  (R)-mevalonate + 2 NADP(+) + CoA = (3S)-3-hydroxy-3-methylglutaryl-CoA + 2 NADPH + 2 H(+) [RHEA:15989]

Pathway: (R)-mevalonate biosynthesis (metabolic intermediate biosynthesis) in Nycticryphes semicollaris.
